warfarin pharmacokinetics pathway
Rattus rattus, Rat Genome Database Pathway Ontology annotations

The pathway of processing - absorption, distribution, metabolism or elimination - of warfarin. Warfarin is used as anticoagulant that antagonizes the vitamin K dependent clotting pathway. Genetic variations can result in changes in the availability of the drug.

Identifier: PW:0000730
Parent terms: is a warfarin drug pathway
Evidence codes: ISO sequence orthology

Genes annotated directly (2):
- LOC116908076 (cytochrome P450 1A2): ISO PMID:26655108
- Ugt1a1 (UDP glucuronosyltransferase family 1 member A1): ISO PMID:17921187
